MapMan bin: Phytohormone action > signalling peptides > NCRP (non-cysteine-rich-peptide) category > PIP/PIPL-peptide activity
Species: Erigeron canadensis
Database: MapMan bin assignment (PLAZA 5.0)
Identifier: 11.10.1.1
Parent bin: Phytohormone action > signalling peptides > NCRP (non-cysteine-rich-peptide) category
Child terms with annotated genes: Phytohormone action > signalling peptides > NCRP (non-cysteine-rich-peptide) category > PIP/PIPL-peptide activity > PIP/PIPL-precursor polypeptide (4); Phytohormone action > signalling peptides > NCRP (non-cysteine-rich-peptide) category > PIP/PIPL-peptide activity > PIP/PIPL peptide receptor (RLK7) (3)

Phytohormone action > signalling peptides > NCRP (non-cysteine-rich-peptide) category > PIP/PIPL-peptide activity > PIP/PIPL-precursor polypeptide (4):
- ECA232G0386
- ECA240G2814
- ECA232G1428
- ECA247G0935

Phytohormone action > signalling peptides > NCRP (non-cysteine-rich-peptide) category > PIP/PIPL-peptide activity > PIP/PIPL peptide receptor (RLK7) (3):
ECA234G1867 ECA240G0636 ECA246G2641
